Pentose and glucuronate interconversion in Herbinix hemicellulosilytica

Class: Carbohydrate metabolism. Proteins placed by automatic annotation (unreviewed entries).

Member: mannonate dehydratase (EC 4.2.1.8). Genes: uxuA (HHT355_2098, A0A0H5SKH1)
  D-mannonate = 2-dehydro-3-deoxy-D-gluconate + H2O [RHEA:20097]
Member: glucuronate isomerase (EC 5.3.1.12). Genes: uxaC (HHT355_1102, A0A0H5SFR5)
  aldehydo-D-galacturonate = keto-D-tagaturonate [RHEA:27702]
  D-glucuronate = D-fructuronate [RHEA:13049]
